Pyrimidine catabolism in Acetohalobium arabaticum DSM 5501
Subsystem of EMBL GEMs Acetohalobium arabaticum DSM 5501, a genome-scale metabolic model of Acetohalobium arabaticum DSM 5501. It holds 3 reactions and 3 genes.
The model file names no subsystems; reactions are grouped by the subsystem or pathway that their identifiers have in BiGG, VMH, KEGG or MetaCyc, so a group may be only a fragment of its pathway.

reaction | equation | compartment | EC | gene rule | PMID
Dihydropyrimidinase (5,6-dihydrouracil) | 5,6-dihydrouracil + H2O -> H+ + N-Carbamoyl-beta-alanine | cytosol | 3.5.2.2 | WP_013278027.1 or WP_083771319.1 | -
B-ureidopropionase | 2 H+ + H2O + N-Carbamoyl-beta-alanine -> Beta-Alanine + CO2 + Ammonium | cytosol | 3.5.1.6 | - | -
Dihydrouracil dehydrogenase (NADP) | 5,6-dihydrouracil + Nicotinamide adenine dinucleotide phosphate <-> H+ + Nicotinamide adenine dinucleotide phosphate - reduced + Uracil | cytosol | 1.3.1.2 | WP_013277452.1 | -